EMBL GEMs Archangium gephyra DSM 2261: Glycine, serine and threonine metabolism
Organism: Archangium gephyra DSM 2261
3 reactions and 1 gene.
The model file names no subsystems; reactions are grouped by the subsystem or pathway that their identifiers have in BiGG, VMH, KEGG or MetaCyc, so a group may be only a fragment of its pathway.

1. Betaine-aldehyde dehydrogenase, EC 1.2.1.8
   Betaine aldehyde + H2O + NAD+ → Glycine betaine + 2 H+ + NADH  (cytosol)

2. L-cysteine, EC 4.2.1.22
   Hydrogen sulfide + L-Serine → L-Cysteine + H2O  (cytosol)
   Genes: WP_047860618.1

3. Dihydrolipoamide dehydrogenase
   NAD+ + Dihydrolipoyl carrier protein LarG → H+ + NADH + Lipoyl carrier protein LarG  (cytosol)